Organism: Micromonas commoda
Source: MapMan bin assignment (PLAZA 5.0)

Genes assigned to this bin (1):
- MCO03G169

MapMan bin: Cell cycle organisation > DNA replication > initiation > auxiliary factor (CDC45)
Identifier: 13.2.2.1
Parent bin: Cell cycle organisation > DNA replication > initiation
